Fatty acid biosynthesis in Clostridium argentinense CDC 2741

Class: Lipid metabolism. Proteins placed by automatic annotation (unreviewed entries).

Member: beta-ketoacyl-[acyl-carrier-protein] synthase III (EC 2.3.1.180); branched-chain beta-ketoacyl-[acyl-carrier-protein] synthase (EC 2.3.1.300). Genes: fabH (U732_2273, A0A0C1R5Z3)
  malonyl-[ACP] + acetyl-CoA + H(+) = 3-oxobutanoyl-[ACP] + CO2 + CoA [RHEA:12080]
  2-methylpropanoyl-CoA + malonyl-[ACP] + H(+) = 4-methyl-3-oxopentanoyl-[ACP] + CO2 + CoA [RHEA:42268]
  3-methylbutanoyl-CoA + malonyl-[ACP] + H(+) = 5-methyl-3-oxohexanoyl-[ACP] + CO2 + CoA [RHEA:42272]
  (2S)-2-methylbutanoyl-CoA + malonyl-[ACP] + H(+) = (4S)-4-methyl-3-oxohexanoyl-[ACP] + CO2 + CoA [RHEA:42276]
Member: 3-oxoacyl-[acyl-carrier-protein] reductase (EC 1.1.1.100). Genes: fabG (U732_2277, A0A0C1UEH9)
  a (3R)-hydroxyacyl-[ACP] + NADP(+) = a 3-oxoacyl-[ACP] + NADPH + H(+) [RHEA:17397]
Member: beta-ketoacyl-[acyl-carrier-protein] synthase I (EC 2.3.1.41); beta-ketoacyl-[acyl-carrier-protein] synthase II (EC 2.3.1.179). Genes: fabF (U732_2278, A0A0C1UE52)
  a fatty acyl-[ACP] + malonyl-[ACP] + H(+) = a 3-oxoacyl-[ACP] + holo-[ACP] + CO2 [RHEA:22836]
  (9Z)-hexadecenoyl-[ACP] + malonyl-[ACP] + H(+) = 3-oxo-(11Z)-octadecenoyl-[ACP] + holo-[ACP] + CO2 [RHEA:55040]
Other members. Genes: accB (U732_2279, A0A0C1R5Y9), acpP (U732_1070, A0A0C1UII3)
